Organism: Oropetium thomaeum
Source: MapMan bin assignment (PLAZA 5.0)

Genes assigned to this bin (1):
- Ot_Chr7_g13279

MapMan bin: Cell cycle organisation > mitosis and meiosis > meiotic recombination > meiotic crossover > class I interference-sensitive crossover pathway > accessory protein (BVF1)
Identifier: 13.3.5.5.1.9
Parent bin: Cell cycle organisation > mitosis and meiosis > meiotic recombination > meiotic crossover > class I interference-sensitive crossover pathway
